1-deoxy-D-xylulose 5-phosphate biosynthesis in Neoundibacterium parvum

Class: Metabolic intermediate biosynthesis. Proteins placed by automatic annotation (unreviewed entries).

Sub-pathway: 1-deoxy-D-xylulose 5-phosphate from D-glyceraldehyde 3-phosphate and pyruvate
Step 1 of 1: 1-deoxy-D-xylulose-5-phosphate synthase (EC 2.2.1.7). Genes: dxs (EJN92_13305, A0A3S9HLC7)
  D-glyceraldehyde 3-phosphate + pyruvate + H(+) = 1-deoxy-D-xylulose 5-phosphate + CO2 [RHEA:12605]
